GDP-L-fucose biosynthesis via de novo pathway in Actinidia chinensis var. chinensis

Class: Nucleotide-sugar biosynthesis. Proteins placed by automatic annotation (unreviewed entries).

Sub-pathway: GDP-L-fucose from GDP-alpha-D-mannose
Step 2 of 2: GDP-L-fucose synthase (EC 1.1.1.271). Genes: CEY00_Acc20170 (A0A2R6Q8U5)
  GDP-beta-L-fucose + NADP(+) = GDP-4-dehydro-alpha-D-rhamnose + NADPH + H(+) [RHEA:18885]
